Nitrate reduction (assimilation) in Mycobacterium nebraskense

Class: Nitrogen metabolism. Proteins placed by automatic annotation (unreviewed entries).

Member: assimilatory sulfite reductase (ferredoxin) (EC 1.8.7.1). Genes: AWC17_23345 (A0A1X2A1E8)
  hydrogen sulfide + 6 oxidized [2Fe-2S]-[ferredoxin] + 3 H2O = sulfite + 6 reduced [2Fe-2S]-[ferredoxin] + 7 H(+) [RHEA:23132]
